Nicotinate and nicotinamide metabolism - Alteromonas macleodii English Channel 673
KEGG pathway amg00760
Organism: Alteromonas macleodii English Channel 673 (Prokaryotes > Bacteria > other Gammaproteobacteria > Alteromonas)
The steps and any description are KEGG's general ones. This genome's genes are matched to them by orthology.
Class: Metabolism > Metabolism of cofactors and vitamins

NAD biosynthesis, aspartate => quinolinate => NAD (module M00115, complete in this genome):
1) L-Aspartate => Iminoaspartate. L-Aspartate + Oxygen <=> Iminoaspartate + Hydrogen peroxide (R00481, EC 1.4.3.16). Catalysed by L-aspartate oxidase: AMEC673_12845.
2) Iminoaspartate => Quinolinate. Quinolinate + 2 H2O + Orthophosphate <=> Iminoaspartate + Glycerone phosphate (R04292, EC 2.5.1.72). Catalysed by quinolinate synthase: AMEC673_06165.
3) Quinolinate => Nicotinate D-ribonucleotide. Nicotinate D-ribonucleotide + Diphosphate + CO2 <=> Quinolinate + 5-Phospho-alpha-D-ribose 1-diphosphate (R03348, EC 2.4.2.19). Catalysed by nicotinate-nucleotide pyrophosphorylase (carboxylating): AMEC673_14375.
4) Nicotinate D-ribonucleotide <=> Deamino-NAD+. ATP + Nicotinate D-ribonucleotide <=> Diphosphate + Deamino-NAD+ (R03005, EC 2.7.7.18). Catalysed by nicotinate-nucleotide adenylyltransferase: nadD (AMEC673_08690).
5) Deamino-NAD+ => NAD+. ATP + Deamino-NAD+ + Ammonia <=> AMP + Diphosphate + NAD+ (R00189, EC 6.3.1.5). Catalysed by NAD+ synthase: nadE (AMEC673_12880).

Further reactions:
* Succinate semialdehyde => Succinate. Succinate semialdehyde + NAD+ + H2O <=> Succinate + NADH + H+ (R00713, EC 1.2.1.16). Catalysed by succinate-semialdehyde dehydrogenase / glutarate-semialdehyde dehydrogenase: AMEC673_19000.
* Succinate semialdehyde => Succinate. Succinate semialdehyde + NADP+ + H2O <=> Succinate + NADPH + H+ (R00714, EC 1.2.1.16, 1.2.1.79). Catalysed by succinate-semialdehyde dehydrogenase / glutarate-semialdehyde dehydrogenase: AMEC673_19000.
* Nicotinate D-ribonucleotide => Nicotinate D-ribonucleoside. Nicotinate D-ribonucleotide + H2O <=> Nicotinate D-ribonucleoside + Orthophosphate (R03346, EC 3.1.3.5). Catalysed by 5'-nucleotidase / UDP-sugar diphosphatase: AMEC673_03025.
* Deamino-NAD+ => Nicotinate D-ribonucleotide. Deamino-NAD+ + H2O <=> AMP + Nicotinate D-ribonucleotide (R03004, EC 3.6.1.22, 3.6.1.9). Catalysed by NAD+ diphosphatase: AMEC673_17980; nucleoside triphosphate diphosphatase: AMEC673_03460.
* NAD+ => Nicotinamide D-ribonucleotide. NAD+ + H2O <=> AMP + Nicotinamide D-ribonucleotide (R00103, EC 3.6.1.22, 3.6.1.9). Catalysed by NAD+ diphosphatase: AMEC673_17980; nucleoside triphosphate diphosphatase: AMEC673_03460.
* Nicotinamide D-ribonucleotide <=> NAD+. ATP + Nicotinamide D-ribonucleotide <=> Diphosphate + NAD+ (R00137, EC 2.7.7.18). Catalysed by nicotinate-nucleotide adenylyltransferase: nadD.
* NAD+ => NADP+. ATP + NAD+ <=> ADP + NADP+ (R00104, EC 2.7.1.23). Catalysed by NAD+ kinase: AMEC673_06620.
* NAD+ <=> NADP+. NADPH + NAD+ <=> NADP+ + NADH (R00112, EC 1.6.1.1). Catalysed by NAD(P) transhydrogenase: AMEC673_16095.
* NAD+ => Nicotinamide. NAD+ + Histone N6-acetyl-L-lysine + H2O <=> Nicotinamide + Histone-L-lysine + O-Acetyl-ADP-ribose + H+ (R10633, EC 2.3.1.286). Catalysed by NAD-dependent protein deacetylase/lipoamidase: AMEC673_10145.
* NAD+ => Nicotinamide. NAD+ + Protein N6-acetyl-L-lysine + H2O <=> Nicotinamide + Protein lysine + O-Acetyl-ADP-ribose + H+ (R10634, EC 2.3.1.286). Catalysed by NAD-dependent protein deacetylase/lipoamidase: AMEC673_10145.
* NAD+ <=> NADP+. NADPH + NAD+ + H+ <=> NADP+ + NADH + H+ (R13176, EC 7.1.1.1). Catalysed by proton-translocating NAD(P)+ transhydrogenase subunit alpha: AMEC673_18575, AMEC673_18580; proton-translocating NAD(P)+ transhydrogenase subunit beta: AMEC673_18570.
* Nicotinamide D-ribonucleotide => Nicotinate D-ribonucleotide. Nicotinamide D-ribonucleotide + H2O <=> Nicotinate D-ribonucleotide + Ammonia (R02322, EC 3.5.1.42). Catalysed by nicotinamide-nucleotide amidase: AMEC673_04325.
* Nicotinamide D-ribonucleotide => Nicotinamide-beta-riboside. Nicotinamide D-ribonucleotide + H2O <=> Nicotinamide-beta-riboside + Orthophosphate (R02323, EC 3.1.3.5). Catalysed by 5'-nucleotidase / UDP-sugar diphosphatase: AMEC673_03025.

Modules complete in this genome:
* NAD biosynthesis, aspartate => quinolinate => NAD (M00115)
